Natural killer cell mediated cytotoxicity - Myotis lucifugus (little brown bat)
KEGG pathway mlf04650
Organism: Myotis lucifugus (little brown bat) (Eukaryotes > Animals > Mammals > Chiroptera)
Derived from the reference map by orthology, which does not show that the pathway is active here.
Class: Organismal Systems > Immune system

Interactions and regulation (reference wiring, genes placed by orthology)
* The complex of KLRD1 + 102422940 [KLRC1] group (102422940 [KLRC1], 102435583 [KLRC1], 102435896 [KLRC1], 102436514 [KLRC1]) activates PTPN6 and PTPN11.
* PTPN11 inhibits VAV1/VAV3, LCP2 and LAT/LAT2 by dephosphorylation.
* LCP2 activates GRB2.
* GRB2 activates SOS2/SOS1.
* SOS2/SOS1 activates KRAS/NRAS.
* KRAS/NRAS activates BRAF/RAF1/ARAF.
* BRAF/RAF1/ARAF activates MAP2K1/MAP2K2 by phosphorylation.
* MAP2K1/MAP2K2 activates MAPK1/MAPK3 by phosphorylation.
* MAPK1/MAPK3 acts indirectly on TNF, CSF2 and IFNG.
* IFNG activates IFNGR1/IFNGR2 and IFNAR1 group (IFNAR1, IFNAR2, IFNGR1, IFNGR2).
* IFNGR1/IFNGR2 acts indirectly on FAS.
* IFNAR1 group acts indirectly on TNFSF10.
* TNFSF10 activates TNFRSF10A.
* VAV1/VAV3 activates RAC1/RAC2.
* RAC1/RAC2 activates PAK1.
* PAK1 activates MAP2K1/MAP2K2 by phosphorylation.
* LAT/LAT2 activates GRB2.
* PTPN6 inhibits VAV1/VAV3, LCP2 and LAT/LAT2 by dephosphorylation.
* ICAM1/ICAM2 activates the complex of ITGAL + ITGB2.
* ICAM1/ICAM2 activates the complex of ITGB2 + ITGAL.
* The complex of ITGB2 + ITGAL activates PTK2B and VAV1/VAV3.
* PTK2B activates RAC1/RAC2.
* LCK activates TYROBP by phosphorylation.
* TYROBP activates 102418755 [ZAP70] and SYK.
* TYROBP binds the complex of KLRD1 + 111824975 [KLRC2_3].
* SYK activates PIK3CD group (PIK3CD, PIK3CA, PIK3CB, PIK3R3, PIK3R1, PIK3R2, 102419324 [PIK3R1_2_3], 102441522 [PIK3R1_2_3]) and SHC1/SHC3/SHC4.
* SYK activates LCP2, LAT/LAT2 and LAT by phosphorylation.
* SHC1/SHC3/SHC4 activates GRB2.
* PIK3CD group activates RAC1/RAC2.
* LAT activates GRB2 and PLCG1/PLCG2.
* 102418755 [ZAP70] activates PIK3CD group and SHC1/SHC3/SHC4.
* 102418755 [ZAP70] activates LCP2, LAT/LAT2 and LAT by phosphorylation.
* SH3BP2 binds VAV1/VAV3 and PLCG1/PLCG2.
* PLCG1/PLCG2 activates VAV1/VAV3.
* FYN activates TYROBP, FCER1G and CD247 by phosphorylation.
* CD247 activates 102418755 [ZAP70] and SYK.
* CD247 binds NCR1, 102420500 [FCGR3] and NCR3.
* FCER1G activates 102418755 [ZAP70] and SYK.
* FCER1G binds NCR1, 102420500 [FCGR3] and NCR3.
* 102432373 [ULBP]/106694518 [ULBP] activates 102435216 [KLRK1]/102435280 [KLRK1].
* CD48 activates CD244/102430795 [CD244].
* CD244/102430795 [CD244] activates SH2D1A and LAT.
* SH2D1A activates FYN.
* FYN activates CD244/102430795 [CD244] by phosphorylation.
* HCST activates PLCG1/PLCG2, PIK3CD group and GRB2.
* HCST binds 102435216 [KLRK1]/102435280 [KLRK1].
* PPP3CC group (PPP3CC, PPP3CA, PPP3CB, PPP3R1, PPP3R2) activates NFATC2/NFATC1 by dephosphorylation.
* NFATC2/NFATC1 acts indirectly on TNF and CSF2.
* IFNG/IFNB1 activates IFNAR1 group.
* FASLG activates FAS.
* 102434869 [GZMB] group (102434869 [GZMB], 102435171 [GZMB], 102435479 [GZMB], 102440283 [GZMB], 102440598 [GZMB], 102441463 [GZMB], 102441778 [GZMB], 102442096 [GZMB], 111823008 [GZMB]) activates CASP3 and BID.

Genes
* PIK3CD (102422649): LOW QUALITY PROTEIN: phosphatidylinositol 4,5-bisphosphate 3-kinase catalytic subunit delta isoform [K00922; EC 2.7.1.153]
* PIK3CA (102433534): phosphatidylinositol 4,5-bisphosphate 3-kinase catalytic subunit alpha isoform isoform X1 [K00922; EC 2.7.1.153]
* PIK3CB (102441064): phosphatidylinositol 4,5-bisphosphate 3-kinase catalytic subunit beta isoform isoform X1 [K00922; EC 2.7.1.153]
* PLCG1 (102421330): 1-phosphatidylinositol 4,5-bisphosphate phosphodiesterase gamma-1 isoform X1 [K01116; EC 3.1.4.11]
* 102434869: granzyme B-like [K01353; EC 3.4.21.79]
* 102435171: granzyme B [K01353; EC 3.4.21.79]
* 102435479: granzyme H-like isoform X4 [K01353; EC 3.4.21.79]
* 102440283: granzyme H-like [K01353; EC 3.4.21.79]
* 102440598: LOW QUALITY PROTEIN: granzyme H-like [K01353; EC 3.4.21.79]
* 102441463: granzyme B-like [K01353; EC 3.4.21.79]
* 102441778: granzyme B-like [K01353; EC 3.4.21.79]
* 102442096: LOW QUALITY PROTEIN: granzyme B-like [K01353; EC 3.4.21.79]
* 111823008: LOW QUALITY PROTEIN: granzyme H-like [K01353; EC 3.4.21.79]
* CASP3 (102438419): caspase-3 isoform X3 [K02187; EC 3.4.22.56]
* 102419324: LOW QUALITY PROTEIN: phosphatidylinositol 3-kinase regulatory subunit beta-like [K02649]
* PIK3R3 (102426106): phosphatidylinositol 3-kinase regulatory subunit gamma [K02649]
* PIK3R1 (102427890): phosphatidylinositol 3-kinase regulatory subunit alpha isoform X2 [K02649]
* PIK3R2 (102429230): phosphatidylinositol 3-kinase regulatory subunit beta [K02649]
* 102441522: LOW QUALITY PROTEIN: phosphatidylinositol 3-kinase regulatory subunit beta-like [K02649]
* PRKCA (102438932): protein kinase C alpha type isoform X2 [K02677; EC 2.7.11.13]
* SOS2 (102437531): son of sevenless homolog 2 isoform X1 [K03099]
* SOS1 (102442926): son of sevenless homolog 1 [K03099]
* TNF (102437558): tumor necrosis factor isoform X1 [K03156]
* PPP3CC (102421207): serine/threonine-protein phosphatase 2B catalytic subunit gamma isoform isoform X1 [K04348; EC 3.1.3.16]
* PPP3CA (102434410): serine/threonine-protein phosphatase 2B catalytic subunit alpha isoform isoform X1 [K04348; EC 3.1.3.16]
* PPP3CB (102441003): serine/threonine-protein phosphatase 2B catalytic subunit beta isoform isoform X1 [K04348; EC 3.1.3.16]
* GRB2 (102421027): growth factor receptor-bound protein 2 isoform X1 [K04364]
* BRAF (102435241): LOW QUALITY PROTEIN: serine/threonine-protein kinase B-raf [K04365; EC 2.7.11.1]
* RAF1 (102434453): RAF proto-oncogene serine/threonine-protein kinase isoform X1 [K04366; EC 2.7.11.1]
* MAP2K1 (102417411): dual specificity mitogen-activated protein kinase kinase 1 isoform X2 [K04368; EC 2.7.12.2]
* MAP2K2 (102423748): dual specificity mitogen-activated protein kinase kinase 2 [K04369; EC 2.7.12.2]
* MAPK1 (102417755): mitogen-activated protein kinase 1 [K04371; EC 2.7.11.24]
* MAPK3 (102422236): mitogen-activated protein kinase 3 [K04371; EC 2.7.11.24]
* FASLG (102439228): tumor necrosis factor ligand superfamily member 6 [K04389]
* FAS (102433075): tumor necrosis factor receptor superfamily member 6 [K04390]
* RAC1 (102435667): ras-related C3 botulinum toxin substrate 1 isoform X1 [K04392]
* PAK1 (102423786): serine/threonine-protein kinase PAK 1 isoform X1 [K04409; EC 2.7.11.1]
* NFATC1 (102428507): nuclear factor of activated T-cells, cytoplasmic 1 [K04446]
* IFNG (102438946): interferon gamma [K04687]
* TNFSF10 (102441820): tumor necrosis factor ligand superfamily member 10 isoform X1 [K04721]
* TNFRSF10A (102424229): tumor necrosis factor receptor superfamily member 10A [K04722]
* BID (102423950): BH3-interacting domain death agonist isoform X2 [K04726]
* IFNAR1 (102427197): interferon alpha/beta receptor 1 isoform X1 [K05130]
* IFNAR2 (102419381): LOW QUALITY PROTEIN: interferon alpha/beta receptor 2 [K05131]
* IFNGR1 (102440031): interferon gamma receptor 1 isoform X1 [K05132]
* IFNGR2 (102422535): interferon gamma receptor 2 [K05133]
* IFNB1 (102417209): interferon beta [K05415]
* CSF2 (102428104): granulocyte-macrophage colony-stimulating factor [K05427]
* PTPN6 (102431735): LOW QUALITY PROTEIN: tyrosine-protein phosphatase non-receptor type 6 [K05697; EC 3.1.3.48]
* FYN (102422740): tyrosine-protein kinase Fyn isoform X2 [K05703; EC 2.7.10.2]
* ITGAL (102436734): integrin alpha-L isoform X2 [K05718]
* VAV1 (102417802): proto-oncogene vav [K05730]
* VAV3 (102441944): guanine nucleotide exchange factor VAV3 isoform X1 [K05730]
* SYK (102428843): tyrosine-protein kinase SYK isoform X2 [K05855; EC 2.7.10.2]
* LCK (102428805): tyrosine-protein kinase Lck isoform X1 [K05856; EC 2.7.10.2]
* PLCG2 (102420000): 1-phosphatidylinositol 4,5-bisphosphate phosphodiesterase gamma-2 isoform X2 [K05859; EC 3.1.4.11]
* PTK2B (102442091): protein-tyrosine kinase 2-beta isoform X4 [K05871; EC 2.7.10.2]
* PPP3R1 (102428803): calcineurin subunit B type 1 [K06268]
* PPP3R2 (102430192): calcineurin subunit B type 2 [K06268]
* SHC1 (102430334): SHC-transforming protein 1 isoform X2 [K06279]
* CD247 (102427887): LOW QUALITY PROTEIN: T-cell surface glycoprotein CD3 zeta chain [K06453]
* 102420500: low affinity immunoglobulin gamma Fc region receptor III-B-like [K06463]
* ITGB2 (102425275): integrin beta-2 [K06464]
* CD48 (102418380): CD48 antigen [K06479]
* ICAM1 (102436833): intercellular adhesion molecule 1 [K06490]
* KLRD1 (102434664): natural killer cells antigen CD94 [K06516]
* ICAM2 (102419717): intercellular adhesion molecule 2 [K06523]
* 102422940: NKG2-A/NKG2-B type II integral membrane protein-like [K06541]
* 102435583: NKG2-A/NKG2-B type II integral membrane protein-like [K06541]
* 102435896: NKG2-A/NKG2-B type II integral membrane protein-like [K06541]
* 102436514: NKG2-A/NKG2-B type II integral membrane protein-like [K06541]
* CD244 (102421938): natural killer cell receptor 2B4 [K06582]
* 102430795: natural killer cell receptor 2B4-like isoform X1 [K06582]
* 102435216: NKG2-D type II integral membrane protein-like [K06728]
* 102435280: NKG2-D type II integral membrane protein-like [K06728]
* NCR1 (102418212): natural cytotoxicity triggering receptor 1 [K06741]
* NCR3 (102436943): natural cytotoxicity triggering receptor 3 [K06743]
* PTPN11 (102420806): tyrosine-protein phosphatase non-receptor type 11 [K07293; EC 3.1.3.48]
* 102418755: LOW QUALITY PROTEIN: tyrosine-protein kinase ZAP-70-like [K07360; EC 2.7.10.2]
* LCP2 (102439580): lymphocyte cytosolic protein 2 isoform X1 [K07361]
* LAT (102438171): LOW QUALITY PROTEIN: linker for activation of T-cells family member 1 [K07362]
* PRF1 (102435988): perforin-1 [K07818]
* KRAS (102431999): GTPase KRas isoform X1 [K07827]
* NRAS (102430744): GTPase NRas [K07828]
* RAC2 (102418852): ras-related C3 botulinum toxin substrate 2 [K07860]
* FCER1G (102418095): high affinity immunoglobulin epsilon receptor subunit gamma [K07983]
* SH3BP2 (102421029): SH3-domain binding protein 2 [K07984]
* 102432373: UL16-binding protein 2-like isoform X1 [K07986]
* 106694518: UL16-binding protein 3-like [K07986]
* HCST (102418592): hematopoietic cell signal transducer [K07988]
* SH2D1A (102435163): SH2 domain-containing protein 1A [K07990]
* TYROBP (102417853): TYRO protein tyrosine kinase-binding protein isoform X1 [K07992]
* ARAF (102420799): serine/threonine-protein kinase A-Raf [K08845; EC 2.7.11.1]
* NFATC2 (102441857): LOW QUALITY PROTEIN: nuclear factor of activated T-cells, cytoplasmic 2 [K17332]
* SHC3 (102435382): LOW QUALITY PROTEIN: SHC-transforming protein 3 [K17448]
* SHC4 (102431548): LOW QUALITY PROTEIN: SHC-transforming protein 4 [K17449]
* PRKCB (102428240): protein kinase C beta type [K19662; EC 2.7.11.13]
* 102419083: protein kinase C gamma type-like [K19663; EC 2.7.11.13]
* 111824975: NKG2-C type II integral membrane protein-like [K24233]
* LAT2 (102423269): linker for activation of T-cells family member 2 [K26356]
